EMBL GEMs Rhodanobacter glycinis MO64: PHAs Metabolism
Organism: Rhodanobacter glycinis MO64
10 reactions and 1 gene.
The model file names no subsystems; reactions are grouped by the subsystem or pathway that their identifiers have in BiGG, VMH, KEGG or MetaCyc, so a group may be only a fragment of its pathway.

1. 3 Hydroxyacyl ACPCoA Transacylase (3HAACOAT100)
   (R)-3-Hydroxydecanoyl-[acyl-carrier protein] + CoA ⇌ Acyl carrier protein + (R)-Hydroxydecanoyl-CoA  (cytosol)

2. 3 Hydroxyacyl ACPCoA Transacylase (3HAACOAT120)
   (R)-3-Hydroxydodecanoyl-[acyl-carrier protein] + CoA ⇌ Acyl carrier protein + (R)-3-Hydroxydodecanoyl-CoA  (cytosol)

3. 3 Hydroxyacyl ACPCoA Transacylase (3HAACOAT140)
   (R)-3-Hydroxytetradecanoyl-[acyl-carrier protein] + CoA ⇌ Acyl carrier protein + (R)-3-hydroxytetradecanoyl-coa  (cytosol)

4. 3 Hydroxyacyl ACPCoA Transacylase (3HAACOAT60)
   (R)-3-Hydroxyhexanoyl-[acyl-carrier protein] + CoA ⇌ Acyl carrier protein + (R)-Hydroxyhexanoyl-CoA  (cytosol)

5. 3 Hydroxyacyl ACPCoA Transacylase (3HAACOAT80)
   (R)-3-Hydroxyoctanoyl-[acyl-carrier protein] + CoA ⇌ Acyl carrier protein + (R)-Hydroxyoctanoyl-CoA  (cytosol)

6. 3R  3 Hydroxyacyl CoANADP oxidoreductase (RHACOAR80), EC 1.1.1.36
   3-Oxooctanoyl-CoA + H+ + NADPH ⇌ NADP+ + (R)-Hydroxyoctanoyl-CoA  (cytosol)
   Genes: WP_092700657.1

7. 3R  3 Hydroxyacyl CoANADP oxidoreductase (RHACOAR60), EC 1.1.1.36
   3-Oxohexanoyl-CoA + H+ + NADPH ⇌ NADP+ + (R)-Hydroxyhexanoyl-CoA  (cytosol)
   Genes: WP_092700657.1

8. 3R  3 Hydroxyacyl CoANADP oxidoreductase (RHACOAR140), EC 1.1.1.36
   3-Oxotetradecanoyl-CoA + H+ + NADPH ⇌ NADP+ + (R)-3-hydroxytetradecanoyl-coa  (cytosol)
   Genes: WP_092700657.1

9. R  Hydroxyacyl CoANADP oxidoreductase (RHACOAR120)
   3-Oxododecanoyl-CoA + H+ + NADPH ⇌ NADP+ + (R)-3-Hydroxydodecanoyl-CoA  (cytosol)
   Genes: WP_092700657.1

10. 3R  3 Hydroxyacyl CoANADP oxidoreductase (RHACOAR100), EC 1.1.1.36
   3-Oxodecanoyl-CoA + H+ + NADPH ⇌ NADP+ + (R)-Hydroxydecanoyl-CoA  (cytosol)
   Genes: WP_092700657.1